Pathway: Integrated stress response (ISR) signaling pathway - Photobacterium ganghwense
KEGG pathway pgh04156
Organism: Photobacterium ganghwense (Prokaryotes > Bacteria > other Gammaproteobacteria > Photobacterium)
Derived from the reference map by orthology, which does not show that the pathway is active here.
Only part of this genome's gene assignments is listed here.
Class: Cellular Processes > Cell growth and death

Genes:
- dnaK (FH974_12680): molecular chaperone DnaK [K04043]
- groL (FH974_14740): chaperonin GroEL [K04077; EC 5.6.1.7]
- groL (FH974_22340): chaperonin GroEL [K04077; EC 5.6.1.7]
- htpG (FH974_04595): molecular chaperone HtpG [K04079]
